Psychrobacter_glaciei_A18_bc62__testmultiplegenomes_RAST_fbamodel_SEED_model (TheMEMOLab/SalmonMicrobialGenomeAtlas_SMGA), a genome-scale metabolic model of Psychrobacter glaciei: subsystems with one or two reactions
The model file names no subsystems; reactions are grouped by the subsystem or pathway that their identifiers have in BiGG, VMH, KEGG or MetaCyc, so a group may be only a fragment of its pathway.

glycerol-3-phosphate to cytochrome bo oxidase electron transfer
1. sn glycerol 3 phosphate ubiquinone 8 oxidoreductase, EC 1.1.5.3, 1.1.99.5
   Glycerol-3-phosphate + Ubiquinone-8 -> Glycerone-phosphate + Ubiquinol-8  (cytosol_0)
   Genes: Psychrobacter_glaciei_A18_bc62__testmultiplegenomes.RAST.CDS.2717
2. anaerobic glycerol 3 phosphate dehydrogenase, EC 1.1.5.3, 1.1.99.5
   Glycerol-3-phosphate + 2-Demethylmenaquinone 8 -> Glycerone-phosphate + 2-Demethylmenaquinol 8  (cytosol_0)
   Genes: Psychrobacter_glaciei_A18_bc62__testmultiplegenomes.RAST.CDS.2717

(aminomethyl)phosphonate degradation
1. diphosphate phosphohydrolase, EC 3.6.1.1
   H2O + PPi -> 2 Phosphate + H+  (cytosol_0)
   Genes: Psychrobacter_glaciei_A18_bc62__testmultiplegenomes.RAST.CDS.926

Taurine and hypotaurine metabolism
1. ATP:acetate phosphotransferase, EC 2.7.2.1, 2.7.2.15
   ATP + Acetate <-> ADP + Acetylphosphate  (cytosol_0)
   Genes: Psychrobacter_glaciei_A18_bc62__testmultiplegenomes.RAST.CDS.2425
2. acetyl CoA phosphate acetyltransferase, EC 2.3.1.8
   Phosphate + Acetyl-CoA <-> CoA + Acetylphosphate  (cytosol_0)
   Genes: Psychrobacter_glaciei_A18_bc62__testmultiplegenomes.RAST.CDS.2426

Carbon fixation in photosynthetic organisms
1. Sedoheptulose 1,7-bisphosphate D-glyceraldehyde-3-phosphate-lyase, EC 4.1.2.-, 4.1.2.13
   Sedoheptulose 1,7-bisphosphate <-> Glycerone-phosphate + D-Erythrose4-phosphate  (cytosol_0)
   Genes: Psychrobacter_glaciei_A18_bc62__testmultiplegenomes.RAST.CDS.1766 or Psychrobacter_glaciei_A18_bc62__testmultiplegenomes.RAST.CDS.2609
2. D Fructose 6 phosphate D glyceraldehyde 3 phosphate glycolaldehyde transferase, EC 2.2.1.1
   D-fructose-6-phosphate + Glyceraldehyde3-phosphate <-> D-Xylulose5-phosphate + D-Erythrose4-phosphate  (cytosol_0)
   Genes: Psychrobacter_glaciei_A18_bc62__testmultiplegenomes.RAST.CDS.464

Carbon fixation pathways in prokaryotes
1. propanoyl CoA NADP plus 2 oxidoreductase, EC 1.3.1.-, 1.3.1.84
   NADPH + Acrylyl-CoA <-> NADP + Propionyl-CoA  (cytosol_0)
   Genes: Psychrobacter_glaciei_A18_bc62__testmultiplegenomes.RAST.CDS.2711
2. Succinate:(acceptor) oxidoreductase, EC 1.3.99.1
   FAD + Succinate + H+ -> Fumarate + FADH2  (cytosol_0)
   Genes: Psychrobacter_glaciei_A18_bc62__testmultiplegenomes.RAST.CDS.2586 or Psychrobacter_glaciei_A18_bc62__testmultiplegenomes.RAST.CDS.2587

superoxide radicals degradation
1. Superoxide:superoxide oxidoreductase, EC 1.15.1.1
   O2 + H2O2 -> 2 H+ + 2 O2-  (cytosol_0)
   Genes: Psychrobacter_glaciei_A18_bc62__testmultiplegenomes.RAST.CDS.407 or Psychrobacter_glaciei_A18_bc62__testmultiplegenomes.RAST.CDS.34

Butanoate metabolism
1. rxn02527, EC 1.1.1.-
   NADH + H+ + Butanal -> NAD + n-Butanol  (cytosol_0)
   Genes: Psychrobacter_glaciei_A18_bc62__testmultiplegenomes.RAST.CDS.1464
2. Acetoacetate:CoA ligase (AMP-forming), EC 6.2.1.16
   ATP + CoA + Acetoacetate -> PPi + AMP + H+ + Acetoacetyl-CoA  (cytosol_0)
   Genes: (Psychrobacter_glaciei_A18_bc62__testmultiplegenomes.RAST.CDS.2276 or Psychrobacter_glaciei_A18_bc62__testmultiplegenomes.RAST.CDS.2274) and (Psychrobacter_glaciei_A18_bc62__testmultiplegenomes.RAST.CDS.116 or Psychrobacter_glaciei_A18_bc62__testmultiplegenomes.RAST.CDS.2446 or Psychrobacter_glaciei_A18_bc62__testmultiplegenomes.RAST.CDS.115 or Psychrobacter_glaciei_A18_bc62__testmultiplegenomes.RAST.CDS.1346 or Psychrobacter_glaciei_A18_bc62__testmultiplegenomes.RAST.CDS.1345 or Psychrobacter_glaciei_A18_bc62__testmultiplegenomes.RAST.CDS.2499 or Psychrobacter_glaciei_A18_bc62__testmultiplegenomes.RAST.CDS.752 or Psychrobacter_glaciei_A18_bc62__testmultiplegenomes.RAST.CDS.753)

Fructose and mannose metabolism
1. D-Fructose 1-phosphate D-glyceraldehyde-3-phosphate-lyase, EC 4.1.2.13
   D-fructose-1-phosphate <-> Glycerone-phosphate + D-Glyceraldehyde  (cytosol_0)
   Genes: Psychrobacter_glaciei_A18_bc62__testmultiplegenomes.RAST.CDS.1766
2. D-Mannose 6-phosphate 1,6-phosphomutase, EC 5.4.2.8
   D-mannose-6-phosphate <-> D-Mannose1-phosphate  (cytosol_0)
   Genes: Psychrobacter_glaciei_A18_bc62__testmultiplegenomes.RAST.CDS.2561 or Psychrobacter_glaciei_A18_bc62__testmultiplegenomes.RAST.CDS.1937

ATP biosynthesis
1. F1 ATPase, EC 3.6.3.14, 7.1.2.2
   ADP [cytosol_0] + Phosphate [cytosol_0] + 4 H+ [extracellular_0] <-> H2O [cytosol_0] + ATP [cytosol_0] + 3 H+ [cytosol_0]
   Genes: Psychrobacter_glaciei_A18_bc62__testmultiplegenomes.RAST.CDS.2914 or Psychrobacter_glaciei_A18_bc62__testmultiplegenomes.RAST.CDS.2913 or (Psychrobacter_glaciei_A18_bc62__testmultiplegenomes.RAST.CDS.2918 and Psychrobacter_glaciei_A18_bc62__testmultiplegenomes.RAST.CDS.2915 and Psychrobacter_glaciei_A18_bc62__testmultiplegenomes.RAST.CDS.2917 and Psychrobacter_glaciei_A18_bc62__testmultiplegenomes.RAST.CDS.2910 and Psychrobacter_glaciei_A18_bc62__testmultiplegenomes.RAST.CDS.2919 and Psychrobacter_glaciei_A18_bc62__testmultiplegenomes.RAST.CDS.2916) or Psychrobacter_glaciei_A18_bc62__testmultiplegenomes.RAST.CDS.2912

superpathway of methylglyoxal degradation
1. D-lactate dehydrogenase, EC 1.1.-.-, 1.1.2.4, 1.1.5.-
   D-Lactate + Ubiquinone-8 -> Pyruvate + Ubiquinol-8  (cytosol_0)
   Genes: Psychrobacter_glaciei_A18_bc62__testmultiplegenomes.RAST.CDS.1501

aerobic respiration I (cytochrome c)
1. dihydronicotinamide adenine dinucleotide coenzyme Q reductase, EC 1.6.5.2, 1.6.5.3, 1.6.5.9
   NADH + H+ + Ubiquinone-8 -> NAD + Ubiquinol-8  (cytosol_0)
   Genes: Psychrobacter_glaciei_A18_bc62__testmultiplegenomes.RAST.CDS.2614 or Psychrobacter_glaciei_A18_bc62__testmultiplegenomes.RAST.CDS.1143 or (Psychrobacter_glaciei_A18_bc62__testmultiplegenomes.RAST.CDS.2710 or Psychrobacter_glaciei_A18_bc62__testmultiplegenomes.RAST.CDS.2709) or Psychrobacter_glaciei_A18_bc62__testmultiplegenomes.RAST.CDS.1465
2. fumarate reductase complex ie FRD involved in anaerobic respiration repressed in aerobic respiration, EC 1.3.5.1, 1.3.99.1
   Succinate + Ubiquinone-8 -> Fumarate + Ubiquinol-8  (cytosol_0)
   Genes: (Psychrobacter_glaciei_A18_bc62__testmultiplegenomes.RAST.CDS.2587 and Psychrobacter_glaciei_A18_bc62__testmultiplegenomes.RAST.CDS.2586) or Psychrobacter_glaciei_A18_bc62__testmultiplegenomes.RAST.CDS.2584 or Psychrobacter_glaciei_A18_bc62__testmultiplegenomes.RAST.CDS.2585

Sulfur metabolism
1. adenosine 3 5 bisphosphate sulfite oxidized thioredoxin oxidoreductase 3 phosphoadenosine 5 phosphosulfate forming, EC 1.8.4.8
   3-phosphoadenylylsulfate + trdrd -> Adenosine 3-5-bisphosphate + H+ + Sulfite + trdox  (cytosol_0)
   Genes: Psychrobacter_glaciei_A18_bc62__testmultiplegenomes.RAST.CDS.1061 or Psychrobacter_glaciei_A18_bc62__testmultiplegenomes.RAST.CDS.2959
2. hydrogen-sulfide:NADP+ oxidoreductase, EC 1.8.1.2, 1.8.2.2
   3 NADPH + 3 H+ + Sulfite -> 3 H2O + 3 NADP + H2S  (cytosol_0)
   Genes: Psychrobacter_glaciei_A18_bc62__testmultiplegenomes.RAST.CDS.1063

methanogenesis from H2 and CO2
1. rxn46184_c0, EC 1.2.7.12
   H2O + Formyl-methanofurans + 2 Oxidizedferredoxin <-> CO2 + H+ + Methanofurans + 2 Reducedferredoxin  (cytosol_0)
   Genes: Psychrobacter_glaciei_A18_bc62__testmultiplegenomes.RAST.CDS.2603

Biosynthesis of siderophore group nonribosomal peptides
1. Isochorismate pyruvate-hydrolase, EC 3.3.2.1
   H2O + Isochorismate -> Pyruvate + 2,3-Dihydroxy-2,3-dihydrobenzoate  (cytosol_0)
   Genes: Psychrobacter_glaciei_A18_bc62__testmultiplegenomes.RAST.CDS.43 or Psychrobacter_glaciei_A18_bc62__testmultiplegenomes.RAST.CDS.2660

Pentose and glucuronate interconversions
1. UTP:alpha-D-glucose-1-phosphate uridylyltransferase, EC 2.7.7.9
   UTP + Glucose-1-phosphate -> PPi + UDP-glucose  (cytosol_0)
   Genes: Psychrobacter_glaciei_A18_bc62__testmultiplegenomes.RAST.CDS.2564
2. UDP glucose NAD plus 6 oxidoreductase, EC 1.1.1.22
   H2O + 2 NAD + UDP-glucose <-> 2 NADH + 3 H+ + UDPglucuronate  (cytosol_0)
   Genes: Psychrobacter_glaciei_A18_bc62__testmultiplegenomes.RAST.CDS.1359 or Psychrobacter_glaciei_A18_bc62__testmultiplegenomes.RAST.CDS.2562

superpathway of (Kdo)2-lipid A biosynthesis
1. D arabinose 5 phosphate aldose ketose isomerase, EC 5.3.1.13
   D-Arabinose5-phosphate <-> D-Ribulose5-phosphate  (cytosol_0)
   Genes: Psychrobacter_glaciei_A18_bc62__testmultiplegenomes.RAST.CDS.846

Inositol phosphate metabolism
1. 1D myo Inositol 1 phosphate phosphohydrolase, EC 3.1.3.25
   H2O + Inositol 1-phosphate -> Phosphate + L-Inositol  (cytosol_0)
   Genes: Psychrobacter_glaciei_A18_bc62__testmultiplegenomes.RAST.CDS.2388
2. 1D myo Inositol 4 phosphate phosphohydrolase, EC 3.1.3.25
   H2O + Inositol 4-phosphate -> Phosphate + L-Inositol  (cytosol_0)
   Genes: Psychrobacter_glaciei_A18_bc62__testmultiplegenomes.RAST.CDS.2388

sporopollenin precursors biosynthesis
1. lauroyl CoA hydrolase, EC 3.1.2.2
   H2O + Lauroyl-CoA -> CoA + H+ + ddca  (cytosol_0)
   Genes: Psychrobacter_glaciei_A18_bc62__testmultiplegenomes.RAST.CDS.2968

Cyanoamino acid metabolism
1. (5-Glutamyl)-peptide:amino-acid 5-glutamyltransferase, EC 2.3.2.2
   L-Glutamate + L-3-Cyanoalanine <-> H2O + gamma-Glutamyl-beta-cyanoalanine  (cytosol_0)
   Genes: Psychrobacter_glaciei_A18_bc62__testmultiplegenomes.RAST.CDS.1311

L-lysine biosynthesis I
1. L Aspartate 4 semialdehyde hydro lyase adding pyruvate and cyclizing, EC 4.2.1.52
   Pyruvate + L-Aspartate4-semialdehyde -> 2 H2O + H+ + Dihydrodipicolinate  (cytosol_0)
   Genes: Psychrobacter_glaciei_A18_bc62__testmultiplegenomes.RAST.CDS.2516

superpathway of phospholipid biosynthesis I (bacteria)
1. acyl CoA sn glycerol 3 phosphate 1 O acyltransferase, EC 2.3.1.15
   Glycerol-3-phosphate + strcoa -> CoA + 1-octadecanoyl-sn-glycerol 3-phosphate  (cytosol_0)
   Genes: Psychrobacter_glaciei_A18_bc62__testmultiplegenomes.RAST.CDS.2534

Aminobenzoate degradation
1. Acylamide aminohydrolase, EC 3.5.1.4
   H2O + Benzamide -> NH3 + Benzoate  (cytosol_0)
   Genes: Psychrobacter_glaciei_A18_bc62__testmultiplegenomes.RAST.CDS.1504
2. 4-Nitrophenyl phosphate phosphohydrolase, EC 3.1.3.1, 3.1.3.2, 3.1.3.41
   H2O + 4-Nitrophenyl phosphate -> Phosphate + PNP  (cytosol_0)
   Genes: Psychrobacter_glaciei_A18_bc62__testmultiplegenomes.RAST.CDS.1422 or Psychrobacter_glaciei_A18_bc62__testmultiplegenomes.RAST.CDS.2772

Tyrosine metabolism
1. 5 Carboxymethyl 2 hydroxymuconate delta2 delta4 2 oxo delta3 isomerase, EC 5.3.3.10
   5-Carboxymethyl-2-hydroxymuconate <-> 5-Carboxy-2-oxohept-3-enedioate  (cytosol_0)
   Genes: Psychrobacter_glaciei_A18_bc62__testmultiplegenomes.RAST.CDS.2532
2. 4 fumarylacetoacetate fumarylhydrolase, EC 3.7.1.2
   H+ + Fumarate + Acetoacetate <-> H2O + Fumarylacetoacetate  (cytosol_0)
   Genes: Psychrobacter_glaciei_A18_bc62__testmultiplegenomes.RAST.CDS.1293 or Psychrobacter_glaciei_A18_bc62__testmultiplegenomes.RAST.CDS.2286

Lipoic acid metabolism
1. ATP:lipoate adenylyltransferase, EC 2.7.7.63
   ATP + Lipoate -> PPi + Lipoyl-AMP  (cytosol_0)
   Genes: Psychrobacter_glaciei_A18_bc62__testmultiplegenomes.RAST.CDS.2460
2. ATP:lipoate adenylyltransferase, EC 2.7.7.63
   ATP + (R)-Lipoic acid -> PPi + Lipoyl-AMP  (cytosol_0)
   Genes: Psychrobacter_glaciei_A18_bc62__testmultiplegenomes.RAST.CDS.2460

Galactose metabolism
1. UDPglucose 4-epimerase, EC 5.1.3.2
   UDP-glucose <-> UDP-galactose  (cytosol_0)
   Genes: Psychrobacter_glaciei_A18_bc62__testmultiplegenomes.RAST.CDS.1272

rubber biosynthesis
1. Farnesyl diphosphate Isopentenyl diphosphate farnesyl cistransferase, EC 2.5.1.-
   Isopentenyldiphosphate + Farnesyldiphosphate -> PPi + H+ + trans,trans,cis-Geranylgeranyl diphosphate  (cytosol_0)
   Genes: Psychrobacter_glaciei_A18_bc62__testmultiplegenomes.RAST.CDS.2254 or Psychrobacter_glaciei_A18_bc62__testmultiplegenomes.RAST.CDS.518

formaldehyde oxidation II (glutathione-dependent)
1. S-(hydroxymethyl)glutathione:NADP+ oxidoreductase, EC 1.1.1.284
   NADP + S-(Hydroxymethyl)glutathione <-> NADPH + H+ + S-Formylglutathione  (cytosol_0)
   Genes: Psychrobacter_glaciei_A18_bc62__testmultiplegenomes.RAST.CDS.358

Geraniol degradation
1. 3 hydroxy 3 4 methylpent 3 en 1 ylglutaryl CoA acetate lyase 7 methyl 3 oxooct 6 enoyl CoA forming, EC 4.1.3.26, 4.1.3.4
   3-Hydroxy-3-(4-methylpent-3-en-1-yl)glutaryl-CoA <-> Acetate + 7-Methyl-3-oxo-6-octenoyl-CoA  (cytosol_0)
   Genes: Psychrobacter_glaciei_A18_bc62__testmultiplegenomes.RAST.CDS.2270

adenosylcobalamin biosynthesis II (aerobic)
1. S-adenosyl-L-methionine:uroporphyrinogen-III C-methyltransferase, EC 2.1.1.107
   S-Adenosyl-L-methionine + UroporphyrinogenIII <-> S-Adenosyl-homocysteine + H+ + Precorrin 1  (cytosol_0)
   Genes: Psychrobacter_glaciei_A18_bc62__testmultiplegenomes.RAST.CDS.1060 or Psychrobacter_glaciei_A18_bc62__testmultiplegenomes.RAST.CDS.1261
2. S-adenosyl-L-methionine:precorrin-1 C-methyltransferase, EC 2.1.1.107
   S-Adenosyl-L-methionine + Precorrin 1 <-> S-Adenosyl-homocysteine + Precorrin 2  (cytosol_0)
   Genes: Psychrobacter_glaciei_A18_bc62__testmultiplegenomes.RAST.CDS.1060 or Psychrobacter_glaciei_A18_bc62__testmultiplegenomes.RAST.CDS.1261

D-Alanine metabolism
1. alanine racemase, EC 5.1.1.1
   L-Alanine <-> D-Alanine  (cytosol_0)
   Genes: Psychrobacter_glaciei_A18_bc62__testmultiplegenomes.RAST.CDS.982 or Psychrobacter_glaciei_A18_bc62__testmultiplegenomes.RAST.CDS.981
2. D-AlanineD-Alanine ligase (ADP-forming), EC 6.3.2.4
   ATP + 2 D-Alanine -> ADP + Phosphate + H+ + Ala-Ala  (cytosol_0)
   Genes: Psychrobacter_glaciei_A18_bc62__testmultiplegenomes.RAST.CDS.249

Biosynthesis of unsaturated fatty acids
1. Stearoyl CoA hydrolase, EC 3.1.2.2
   H2O + strcoa -> CoA + H+ + ocdca  (cytosol_0)
   Genes: Psychrobacter_glaciei_A18_bc62__testmultiplegenomes.RAST.CDS.2968

Tryptophan metabolism
1. rxn02989
   2-Amino-3-carboxymuconate semialdehyde -> H2O + Quinolinate  (cytosol_0)
   Genes: unknown gene
2. Indole-3-acetamide amidohydrolase, EC 3.5.1.4
   H2O + Indole-3-acetamide -> NH3 + Indoleacetate  (cytosol_0)
   Genes: Psychrobacter_glaciei_A18_bc62__testmultiplegenomes.RAST.CDS.1504

phenylmercury acetate degradation
1. Hg:NADP+ oxidoreductase, EC 1.16.1.1
   NADP + Hg <-> NADPH + H+ + Hg2+  (cytosol_0)
   Genes: Psychrobacter_glaciei_A18_bc62__testmultiplegenomes.RAST.CDS.1275

Selenocompound metabolism
1. ATP:selenide, water phosphotransferase, EC 2.7.9.3
   H2O + ATP + Selenide -> Phosphate + AMP + 2 H+ + Selenophosphate  (cytosol_0)
   Genes: Psychrobacter_glaciei_A18_bc62__testmultiplegenomes.RAST.CDS.1681

long-chain fatty acid activation
1. acyl coenzyme A ligase, EC 6.2.1.3
   ATP + CoA + ocdca -> PPi + AMP + H+ + strcoa  (cytosol_0)
   Genes: Psychrobacter_glaciei_A18_bc62__testmultiplegenomes.RAST.CDS.752 or Psychrobacter_glaciei_A18_bc62__testmultiplegenomes.RAST.CDS.753 or Psychrobacter_glaciei_A18_bc62__testmultiplegenomes.RAST.CDS.2446 or Psychrobacter_glaciei_A18_bc62__testmultiplegenomes.RAST.CDS.116 or Psychrobacter_glaciei_A18_bc62__testmultiplegenomes.RAST.CDS.115 or Psychrobacter_glaciei_A18_bc62__testmultiplegenomes.RAST.CDS.1346 or Psychrobacter_glaciei_A18_bc62__testmultiplegenomes.RAST.CDS.1345 or Psychrobacter_glaciei_A18_bc62__testmultiplegenomes.RAST.CDS.2499
2. acyl coenzyme A ligase, EC 6.2.1.3
   ATP + CoA + Myristic acid -> PPi + AMP + H+ + Myristoyl-CoA  (cytosol_0)
   Genes: Psychrobacter_glaciei_A18_bc62__testmultiplegenomes.RAST.CDS.752 or Psychrobacter_glaciei_A18_bc62__testmultiplegenomes.RAST.CDS.753 or Psychrobacter_glaciei_A18_bc62__testmultiplegenomes.RAST.CDS.116 or Psychrobacter_glaciei_A18_bc62__testmultiplegenomes.RAST.CDS.2446 or Psychrobacter_glaciei_A18_bc62__testmultiplegenomes.RAST.CDS.1346 or Psychrobacter_glaciei_A18_bc62__testmultiplegenomes.RAST.CDS.115 or Psychrobacter_glaciei_A18_bc62__testmultiplegenomes.RAST.CDS.1345 or Psychrobacter_glaciei_A18_bc62__testmultiplegenomes.RAST.CDS.2499

L-valine degradation I
1. isobutyryl CoA dehydrogenase, EC 1.3.8.-
   FADH2 + Methacrylyl-CoA -> FAD + H+ + Isobutyryl-CoA  (cytosol_0)
   Genes: Psychrobacter_glaciei_A18_bc62__testmultiplegenomes.RAST.CDS.1443

Caprolactam degradation
1. epsilon-Caprolactone lactonohydrolase, EC 3.1.1.-, 3.1.1.17
   H2O + 2-Oxepanone <-> H+ + 6-Hydroxyhexanoate  (cytosol_0)
   Genes: Psychrobacter_glaciei_A18_bc62__testmultiplegenomes.RAST.CDS.1218

Styrene degradation
1. AMID5, EC 3.5.1.4
   H2O + Acrylamide -> NH3 + Acrylate  (cytosol_0)
   Genes: Psychrobacter_glaciei_A18_bc62__testmultiplegenomes.RAST.CDS.1504

superpathway of histidine, purine, and pyrimidine biosynthesis
1. S dihydroorotate quinone oxidoreductase, EC 1.3.3.1, 1.3.5.2
   S-Dihydroorotate + Ubiquinone-8 -> Orotate + Ubiquinol-8  (cytosol_0)
   Genes: Psychrobacter_glaciei_A18_bc62__testmultiplegenomes.RAST.CDS.943

9-decynoate biosynthesis
1. acyl-[acyl-carrier-protein] synthetase  (n-C10:0), EC 6.2.1.20
   ATP + Decanoate + ACP -> PPi + AMP + H+ + Decanoyl-ACP  (cytosol_0)
   Genes: Psychrobacter_glaciei_A18_bc62__testmultiplegenomes.RAST.CDS.2006

pyruvate fermentation to ethanol II
1. pyruvate carboxy lyase acetaldehyde forming, EC 4.1.1.1
   Pyruvate + H+ -> CO2 + Acetaldehyde  (cytosol_0)
   Genes: Psychrobacter_glaciei_A18_bc62__testmultiplegenomes.RAST.CDS.1512

beta-alanine biosynthesis II
1. Propanoate:CoA ligase (AMP-forming), EC 6.2.1.1, 6.2.1.17
   ATP + CoA + Propionate -> PPi + AMP + H+ + Propionyl-CoA  (cytosol_0)
   Genes: Psychrobacter_glaciei_A18_bc62__testmultiplegenomes.RAST.CDS.1448 or Psychrobacter_glaciei_A18_bc62__testmultiplegenomes.RAST.CDS.1449

aminopropanol phosphate biosynthesis II
1. L-2-amino-3-oxobutanoate decarboxylation (spontaneous)
   H+ + L-2-Amino-acetoacetate -> CO2 + Aminoacetone  (cytosol_0)
   Genes: Psychrobacter_glaciei_A18_bc62__testmultiplegenomes.RAST.CDS.2991

thiamine diphosphate biosynthesis I (E. coli)
1. thiamin phosphate synthase, EC 2.5.1.3
   2 H+ + 4-Amino-2-methyl-5-diphosphomethylpyrimidine + (2R,5Z)-4-methyl-5-[2-(phosphonatooxy)ethylidene]-2,5-dihydro-1,3-thiazole-2-carboxylate -> CO2 + PPi + Thiamine phosphate  (cytosol_0)
   Genes: Psychrobacter_glaciei_A18_bc62__testmultiplegenomes.RAST.CDS.1770

base-degraded thiamine salvage
1. 4-amino-5-aminomethyl-2-methylpyrimidine aminohydrolase, EC 3.5.99.2
   H2O + H+ + (4-amino-2-methylpyrimidin-5-yl)methanaminium <-> NH3 + Toxopyrimidine  (cytosol_0)
   Genes: Psychrobacter_glaciei_A18_bc62__testmultiplegenomes.RAST.CDS.834

thiazole biosynthesis II (aerobic bacteria)
1. thiazole synthase, EC 2.8.1.10
   2 H2O + H+ + (2R,5Z)-4-methyl-5-[2-(phosphonatooxy)ethylidene]-2,5-dihydro-1,3-thiazole-2-carboxylate + C-terminal Gly-Gly residue -> 1-deoxy-D-xylulose5-phosphate + Iminoglycine + C-terminal Gly-NH-CH(2)-C(O)SH residue  (cytosol_0)
   Genes: Psychrobacter_glaciei_A18_bc62__testmultiplegenomes.RAST.CDS.2385

L-lysine degradation VII
1. RXN-8243
   H2O2 + 2-Oxo-6-aminocaproate -> H2O + CO2 + 5-Aminopentanoate  (cytosol_0)
   Genes: unknown gene

cytidylyl molybdenum cofactor biosynthesis
1. molybdenum cofactor cytidylyltransferase, EC 2.7.7.76
   CTP + Mo-molybdopterin <-> PPi + MCD  (cytosol_0)
   Genes: Psychrobacter_glaciei_A18_bc62__testmultiplegenomes.RAST.CDS.367

biotin biosynthesis II
1. L-lysine:8-amino-7-oxononanoate aminotransferase, EC 2.6.1.105
   L-Lysine + 8-Amino-7-oxononanoate <-> 7-8-Diaminononanoate + Allysine  (cytosol_0)
   Genes: Psychrobacter_glaciei_A18_bc62__testmultiplegenomes.RAST.CDS.2244

pyruvate fermentation to acetate and lactate I
1. pyruvate:NAD+ 2-oxidoreductase (CoA-acetylating), EC 1.2.1.-, 1.2.1.M10, 1.2.4.1
   NAD + CoA + Pyruvate -> NADH + CO2 + Acetyl-CoA  (cytosol_0)
   Genes: Psychrobacter_glaciei_A18_bc62__testmultiplegenomes.RAST.CDS.1643 or Psychrobacter_glaciei_A18_bc62__testmultiplegenomes.RAST.CDS.883 or Psychrobacter_glaciei_A18_bc62__testmultiplegenomes.RAST.CDS.884

arsenic detoxification (yeast)
1. arsenite:proton antiport
   H+ [extracellular_0] + Arsenite [cytosol_0] <-> H+ [cytosol_0] + Arsenite [extracellular_0]
   Genes: Psychrobacter_glaciei_A18_bc62__testmultiplegenomes.RAST.CDS.978

methylerythritol phosphate pathway I
1. rxn43581_c0, EC 1.17.7.3
   H2O + 1-Hydroxy-2-methyl-2-butenyl 4-diphosphate + Oxidized-flavodoxins <-> 2 H+ + 2-C-methyl-D-erythritol2-4-cyclodiphosphate + Reduced-flavodoxins  (cytosol_0)
   Genes: Psychrobacter_glaciei_A18_bc62__testmultiplegenomes.RAST.CDS.1858

lipoate biosynthesis and incorporation III (Bacillus)
1. octanoyl:GcvH transferase, EC 2.3.1.181
   Octanoyl-ACP + Gcv-H <-> H+ + ACP + N(6)-octanoyl-L-lysine residue  (cytosol_0)
   Genes: Psychrobacter_glaciei_A18_bc62__testmultiplegenomes.RAST.CDS.927

pyoverdine I biosynthesis
1. rxn42682_c0, EC 1.14.13.195
   NADPH + O2 + Ornithine <-> H2O + NADP + (2S)-2-azaniumyl-5-(hydroxyamino)pentanoate  (cytosol_0)
   Genes: Psychrobacter_glaciei_A18_bc62__testmultiplegenomes.RAST.CDS.1118

iron reduction and absorption
1. Fe2 plus NAD plus oxidoreductase, EC 1.16.1.7
   H+ + NAD + 2 Fe2+ <-> NADH + 2 fe3  (cytosol_0)
   Genes: unknown gene

Lipid A-core biosynthesis (E. coli K-12)
1. heptosyltransferase I (LPS core synthesis), EC 2.4.-.-
   ADP-L-glycero-D-manno-heptose + kdo2-lipid a + 3 H+ -> heptosyl-kdo2-lipidA + ADP  (cytosol_0)
   Genes: unknown gene
2. heptosyltransferase II (LPS core synthesis), EC 2.-.-.-
   ADP-L-glycero-D-manno-heptose + heptosyl-kdo2-lipidA -> heptosyl-heptosyl-kdo2-lipidA + ADP  (cytosol_0)
   Genes: unknown gene